Pathway: Folate transport and metabolism - Virgibacillus pantothenticus
KEGG pathway vpt04981
Organism: Virgibacillus pantothenticus (Prokaryotes > Bacteria > Bacilli > Virgibacillus)
The steps and any description are KEGG's general ones. This genome's genes are matched to them by orthology.
Class: Organismal Systems > Digestive system

[Genes]
- KBP50_07930: 5-formyltetrahydrofolate cyclo-ligase [K01934; EC 6.3.3.2]
- KBP50_08910: dihydrofolate reductase [K00287; EC 1.5.1.3]
- KBP50_19825: serine hydroxymethyltransferase [K00600; EC 2.1.2.1]
- KBP50_08905: thymidylate synthase [K00560; EC 2.1.1.45]
- KBP50_14780: thymidylate synthase [K00560; EC 2.1.1.45]
- KBP50_17210: homocysteine S-methyltransferase family protein [K00544; EC 2.1.1.5]
